Polyamine metabolism > polyamine conjugation
Solanum tuberosum, MapMan bin assignment (PLAZA 5.0)

Identifier: 8.4
Parent bin: Polyamine metabolism
Child terms with annotated genes: Polyamine metabolism > polyamine conjugation > spermidine hydroxycinnamoyl transferase (1); Polyamine metabolism > polyamine conjugation > polyamine N-acetyltransferase (NATA) (12)

Polyamine metabolism > polyamine conjugation > spermidine hydroxycinnamoyl transferase (1):
LOC102581009

Polyamine metabolism > polyamine conjugation > polyamine N-acetyltransferase (NATA) (12):
- LOC102578408 (tyramine N-feruloyltransferase 4/11-like)
- LOC102578749 (tyramine N-feruloyltransferase 4/11-like)
- LOC102579407 (tyramine N-feruloyltransferase 4/11-like)
- LOC102591379 (tyramine N-feruloyltransferase 10/30-like)
- LOC102593167 (L-ornithine N5-acetyltransferase NATA1-like)
- LOC102603704 (tyramine N-feruloyltransferase 4/11-like)
- LOC102606403 (tyramine N-feruloyltransferase 4/11-like)
- LOC107062536 (probable acetyltransferase NATA1-like)
- PGSC0003DMG400010832
- PGSC0003DMG400010997
- PGSC0003DMG400014774
- PGSC0003DMG400014778
